Carbohydrate metabolism > nucleotide sugar biosynthesis > GDP-L-fucose biosynthesis > salvage biosynthesis > bifunctional L-fucokinase and GDP-L-fucose pyrophosphorylase
Brassica napus, MapMan bin assignment (PLAZA 5.0)

Identifier: 3.13.2.2.1
Parent bin: Carbohydrate metabolism > nucleotide sugar biosynthesis > GDP-L-fucose biosynthesis > salvage biosynthesis

Genes assigned to this bin (2):
- A09p69000
- C08p53570
